Pathway: Selenocompound metabolism - Rhizobium anhuiense bv. trifolii
KEGG pathway raw00450
Organism: Rhizobium anhuiense bv. trifolii (Prokaryotes > Bacteria > Alphaproteobacteria > Rhizobium)
Derived from the reference map by orthology, which does not show that the pathway is active here.
Class: Metabolism > Metabolism of other amino acids

Reactions:
  L-Selenocysteine => L-Alanine + Hydrogen selenide. L-Selenocysteine + Reduced acceptor <=> Hydrogen selenide + L-Alanine + Acceptor (R03599, EC 4.4.1.16). Catalysed by cysteine desulfurase / selenocysteine lyase: NE851_21820.
  Selenate => Adenylyl selenate. ATP + Selenate <=> Diphosphate + Adenylyl selenate (R04929, EC 2.7.7.4). Catalysed by sulfate adenylyltransferase subunit 1: cysN (NE851_15875); sulfate adenylyltransferase subunit 2: cysD (NE851_15880).
  L-Selenocystathionine => Selenohomocysteine. L-Selenocystathionine + H2O <=> Selenohomocysteine + Ammonia + Pyruvate (R04941, EC 4.4.1.13). Catalysed by cysteine-S-conjugate beta-lyase: NE851_19995.
  Selenohomocysteine => L-Selenomethionine. Selenohomocysteine + 5-Methyltetrahydropteroyltri-L-glutamate <=> L-Selenomethionine + Tetrahydropteroyltri-L-glutamate (R09365, EC 2.1.1.13). Catalysed by 5-methyltetrahydrofolate--homocysteine methyltransferase: metH (NE851_26265).
  L-Selenomethionine => Methaneselenol. L-Selenomethionine + H2O <=> Methaneselenol + Ammonia + 2-Oxobutanoate (R04770, EC 4.4.1.11). Catalysed by methionine-gamma-lyase: NE851_08390, NE851_32755.
  L-Selenomethionine => Selenomethionyl-tRNA(Met). ATP + L-Selenomethionine + tRNA(Met) <=> AMP + Diphosphate + Selenomethionyl-tRNA(Met) (R04773, EC 6.1.1.10). Catalysed by methionyl-tRNA synthetase: metG (NE851_21265).
  Selenite => Hydrogen selenide. Hydrogen selenide + 3 NADP+ + 3 H2O <=> Selenite + 3 NADPH + 5 H+ (R03596, EC 1.8.1.9). Catalysed by thioredoxin reductase (NADPH): NE851_02020, trxB (NE851_26620).
  Methylselenic acid => Methaneselenol. 2 NADPH + 2 H+ + Methylselenic acid <=> 2 NADP+ + 2 H2O + Methaneselenol (R09372, EC 1.8.1.9). Catalysed by thioredoxin reductase (NADPH): NE851_02020, trxB.
